Cysteine Metabolism in Pseudothermotoga lettingae TMO
Subsystem of EMBL GEMs Pseudothermotoga lettingae TMO, a genome-scale metabolic model of Pseudothermotoga lettingae TMO. It holds 10 reactions and 10 genes.
The model file names no subsystems; reactions are grouped by the subsystem or pathway that their identifiers have in BiGG, VMH, KEGG or MetaCyc, so a group may be only a fragment of its pathway.

1. Alanyl aminopeptidase (cys-gly), EC 3.4.13.18
   Cys-Gly + H2O -> L-Cysteine + Glycine  (cytosol)
   Genes: WP_012002763.1

2. Cysteine Desulfhydrase, EC 4.4.1.8
   L-Cysteine + H2O -> Hydrogen sulfide + Ammonium + Pyruvate  (cytosol)
   Genes: WP_012002508.1 or WP_012002604.1

3. Cysteine synthase, EC 2.5.1.65
   O-Acetyl-L-serine + Hydrogen sulfide -> Acetate + L-Cysteine + H+  (cytosol)
   Genes: WP_012003020.1

4. Cysteine desulfurase
   L-Cysteine -> L-Alanine + Sulfur  (cytosol)
   Genes: WP_012002763.1

5. Cysteine transaminase, EC 2.6.1.3
   2-Oxoglutarate + L-Cysteine <-> L-Glutamate + Mercaptopyruvate  (cytosol)
   Genes: WP_012002078.1

6. 3',5'-bisphosphate nucleotidase, EC 3.1.3.7
   H2O + Adenosine 3',5'-bisphosphate -> AMP + Phosphate  (cytosol)

7. Sulfate adenyltransferase, EC 2.7.7.4
   ATP + GTP + H2O + Sulfate -> Adenosine 5'-phosphosulfate + GDP + Phosphate + Diphosphate  (cytosol)
   Genes: WP_012002624.1

8. Adenylyl-sulfate kinase, EC 2.7.1.25
   Adenosine 5'-phosphosulfate + ATP -> ADP + H+ + 3'-Phosphoadenylyl sulfate  (cytosol)
   Genes: WP_012003672.1

9. Serine O-acetyltransferase, EC 2.3.1.30
   Acetyl-CoA + L-Serine <-> O-Acetyl-L-serine + CoA  (cytosol)
   Genes: WP_012003021.1 or WP_012003027.1

10. O-acetyl-L-serine sulfhydrylase, EC 2.5.1.47
   O-Acetyl-L-serine + Thiosulfate -> Acetate + S-Sulfo-L-cysteine  (cytosol)
   Genes: WP_012003931.1

Genes: WP_012003672.1, WP_012002763.1, WP_012002508.1, WP_012002604.1, WP_012003020.1, WP_012002078.1, WP_012002624.1, WP_012003021.1, WP_012003027.1, WP_012003931.1